Two-component system - Actinomyces lilanjuaniae
KEGG pathway alil02020
Organism: Actinomyces lilanjuaniae (Prokaryotes > Bacteria > Actinomycetota > Actinomyces)
The steps and any description are KEGG's general ones. This genome's genes are matched to them by orthology.
Only part of this genome's gene assignments is listed here.
Class: Environmental Information Processing > Signal transduction

Two-component signal transduction systems enable bacteria to sense, respond, and adapt to changes in their environment or in their intracellular state. Each two-component system consists of a sensor protein-histidine kinase (HK) and a response regulator (RR). In the prototypical two-component pathway, the sensor HK phosphorylates its own conserved His residue in response to a signal(s) in the environment. Subsequently, the phosphoryl group of HK is transferred onto a specific Asp residue on the RR. The activated RR can then effect changes in cellular physiology, often by regulating gene expression. Two-component pathways thus often enable cells to sense and respond to stimuli by inducing changes in transcription.

Genes
- D5R93_09075: NAD-dependent malic enzyme [K00027; EC 1.1.1.38]
- narH (D5R93_03620): nitrate reductase / nitrite oxidoreductase, beta subunit [K00371; EC 1.7.5.1, 1.7.99.-]
- narI (D5R93_03610): nitrate reductase gamma subunit [K00374; EC 1.7.5.1, 1.7.99.-]
- D5R93_06005: glutamine synthetase [K01915; EC 6.3.1.2]
- pstS (D5R93_02380): phosphate transport system substrate-binding protein [K02040]
- cpaB (D5R93_12240): pilus assembly protein CpaB [K02279]
- dnaA (D5R93_00005): chromosomal replication initiator protein [K02313]
- D5R93_11700: hypothetical protein [K02651]
- D5R93_09850: sensor histidine kinase [K07654; EC 2.7.13.3]
